# Nucleocytoplasmic transport - Cordyceps militaris
KEGG pathway cmt03013
Organism: Cordyceps militaris (Eukaryotes > Fungi > Ascomycetes > Sordariomycetes)
Genes are placed on KEGG's reference pathway by orthology. The organism may not use every step.
Class: Genetic Information Processing > Translation

The exchange of molecules between the nucleus and cytoplasm is mediated through nuclear pore complexes (NPCs) embedded in the nuclear envelope. The NPC is composed of highly conserved, distinct structural modules: the inner pore ring, the cytoplasmic and nuclear rings as well as the cytoplasmic filaments and the nuclear basket. Nuclear transport receptors (e.g. importins and exportins) mediate translocation of cargos through the NPC. Cargo proteins harbouring a nuclear export signal (NES) bind to exportins and Ran-GTP to form an export complex in the nucleoplasm. Nuclear export of bulk mRNA is provided by the non-karyopherin transport proteins TAP-p15 in a Ran-GTP-independent manner. Several EJC factors are known to function in mRNA export.

## Genes
* CCM_03222: RNA export mediator Gle1, putative [K18723]
* CCM_03711: ATP dependent RNA helicase (Dbp5), putative [K18655; EC 5.6.2.7]
* CCM_09225: Poly(A)+ RNA export protein [K14298]
* CCM_04481: nucleoporin SONB [K14297]
* CCM_07074: ran GTPase activating protein 1 [K14319]
* CCM_00508: ubiquitin-conjugating enzyme E2-18 kDa [K10577]
* CCM_00315: protein transport protein SEC13 [K14004]
* CCM_06635: nuclear pore complex protein Nup107, putative [K14301]
* CCM_09167: nuclear pore complex subunit Nup133 [K14300]
* CCM_02538: nucleoporin seh1 [K14299]
* CCM_00490: hypothetical protein [K25129]
* CCM_06381: nucleoporin Nsp1, putative [K14306]
* CCM_05685: nucleoporin NUP49/NSP49 [K14307]
* CCM_04863: nucleoporin Nup44 [K14308]
* CCM_07552: nuclear pore complex subunit Nup192, putative [K14310]
* CCM_07241: hypothetical protein [K14311]
* CCM_09323: non-repetitive nucleoporin [K14312]
* CCM_00855: nuclear pore protein (Nic96) [K14309]
* CCM_02469: nuclear envelope protein [K14315]
* CCM_01260: hypothetical protein [K18725]
* CCM_07763: nuclear pore complex component, putative [K18724]
* CCM_08757: hypothetical protein [K20724]
* CCM_01725: filament-forming protein, putative [K09291]
* CCM_03729: importin beta-1 subunit [K14293]
* CCM_05639: importin beta-2 subunit [K18752]
* CCM_06759: Armadillo-type fold domain containing protein [K15436]
* CCM_02896: karyopherin Kap123 [K20221]
* CCM_01181: Armadillo-type fold domain containing protein [K20222]
* CCM_06502: nonsense-mediated mRNA decay protein (Nmd5), putative [K20223]
* CCM_00041: importin beta-5 subunit, putative [K20224]
* CCM_00104: importin 11, putative [K25201]
* CCM_00201: exportin-1 [K14290]
* CCM_01390: chromosome segregation protein Cse1 [K18423]
* CCM_02804: tRNA exportin, putative [K14288]
* CCM_01238: Armadillo-type fold domain containing protein [K14289]
* CCM_06188: GTP-binding nuclear protein GSP1/Ran [K07936]
* CCM_00809: elongation factor 1-alpha [K03231]
* CCM_03796: cap binding protein [K12882]
* CCM_07518: nuclear cap binding protein subunit 2 [K12883]
* CCM_07688: RNA-binding protein 8A [K12876]
* CCM_00749: Mago nashi domain protein [K12877]
* CCM_07954: eukaryotic initiation factor 4A-12 [K13025; EC 5.6.2.7]
* CCM_01603: Sin3-associated protein, putative [K14324]
* CCM_00946: Nucleotide-binding, alpha-beta plait [K14325]
* CCM_08541: RNA annealing protein Yra1, putative [K12881]
* CCM_06371: RNA binding domain protein [K12881]
* CCM_02952: nonsense-mediated mRNA decay factor (Upf2) [K14327]
* CCM_05155: nonsense-mediated mRNA decay protein Upf3, putative [K14328]
* CCM_06267: mRNA export factor mex67 [K14284]
* CCM_07912: Nuclear transport factor 2 [K14285]
* CCM_03173: ATP-dependent RNA helicase SUB2 [K12812; EC 5.6.2.7]
* CCM_06190: PWI domain mRNA processing protein, putative [K13171]
* CCM_07031: RNA binding protein Pym, putative [K14294]
* CCM_07411: THO complex subunit Tho1, putative [K12878]
* CCM_09305: tho2 protein [K12879]
* CCM_06316: fms interacting protein, putative [K13174]
* CCM_01146: WD repeat-containing protein [K12880]
